A KEGG organism pathway
Organism: Brassica oleracea (wild cabbage) (Eukaryotes > Plants > Eudicots > Mustard family)
Projected from a reference pathway through KEGG orthologs, so not all of it need apply to this organism.

[Reaction sequence 1]
Step 1: Uracil <=> 5,6-Dihydrouracil. 5,6-Dihydrouracil + NADP+ <=> Uracil + NADPH + H+ (R00978, EC 1.3.1.2). Catalysed by dihydropyrimidine dehydrogenase (NADP+): 106293455, 106343135.
Step 2: 5,6-Dihydrouracil <=> 3-Ureidopropionate. 5,6-Dihydrouracil + H2O <=> 3-Ureidopropionate (R02269, EC 3.5.2.2). Catalysed by dihydropyrimidinase: 106313154.
Step 3: 3-Ureidopropionate <=> beta-Alanine. 3-Ureidopropionate + H2O <=> beta-Alanine + CO2 + Ammonia (R00905, EC 3.5.1.6). Catalysed by beta-ureidopropionase: 106335428, 106313322.
Step 4: New starting compound: Thymine => (R)-5,6-Dihydrothymine. (R)-5,6-Dihydrothymine + NADP+ <=> Thymine + NADPH + H+ (R01415, EC 1.3.1.2). Catalysed by dihydropyrimidine dehydrogenase (NADP+): 106293455, 106343135.
Step 5: (R)-5,6-Dihydrothymine => (R)-3-Ureidoisobutyrate. (R)-5,6-Dihydrothymine + H2O <=> (R)-3-Ureidoisobutyrate (R03055, EC 3.5.2.2). Catalysed by dihydropyrimidinase: 106313154.
Step 6: (R)-3-Ureidoisobutyrate => (R)-3-Amino-2-methylpropanoate. (R)-3-Ureidoisobutyrate + H2O <=> (R)-3-Amino-2-methylpropanoate + CO2 + Ammonia (R04666, EC 3.5.1.6). Catalysed by beta-ureidopropionase: 106335428, 106313322.

[Reaction sequence 2]
Step 1: Propanoyl-CoA <=> Propenoyl-CoA. Propanoyl-CoA + Oxygen <=> Propenoyl-CoA + Hydrogen peroxide (R12356, EC 1.3.3.6). Catalysed by acyl-CoA oxidase: 106328342, 106336151, 106308743, 106342878, 106295278, 106295279, 106318636, 106309090, 106311689.
Step 2: Propenoyl-CoA <=> 3-Hydroxypropionyl-CoA. 3-Hydroxypropionyl-CoA <=> Propenoyl-CoA + H2O (R03045, EC 4.2.1.17). Catalysed by enoyl-CoA hydratase: 106301436.
Step 3: 3-Hydroxypropionyl-CoA <=> 3-Hydroxypropanoate. 3-Hydroxypropanoate + CoA <=> 3-Hydroxypropionyl-CoA + H2O (R03158, EC 3.1.2.4). Catalysed by 3-hydroxyisobutyryl-CoA hydrolase: 106337238, 106339665, 106341080, 106324626, 106329140, 106341109, 106300943, 106307928, 106328945, 106342662, 106294693.
Step 4: 3-Hydroxypropanoate <=> 3-Oxopropanoate. 3-Hydroxypropanoate + NAD+ <=> 3-Oxopropanoate + NADH + H+ (R01608, EC 1.1.1.59). Catalysed by 3-hydroxyisobutyrate/3-hydroxypropionate dehydrogenase: 106331744.
Step 5: 3-Oxopropanoate => Acetyl-CoA. 3-Oxopropanoate + CoA + NAD+ <=> Acetyl-CoA + CO2 + NADH + H+ (R00705, EC 1.2.1.18, 1.2.1.27). Catalysed by malonate-semialdehyde dehydrogenase (acetylating) / methylmalonate-semialdehyde dehydrogenase: 106319113. Alternatively: 3-Oxopropanoate + CoA + NADP+ <=> Acetyl-CoA + CO2 + NADPH + H+ (R00706, EC 1.2.1.18). Catalysed by malonate-semialdehyde dehydrogenase (acetylating) / methylmalonate-semialdehyde dehydrogenase: 106319113.

[Further reactions]
* beta-Alanine => Pantothenate. ATP + (R)-Pantoate + beta-Alanine <=> AMP + Diphosphate + Pantothenate (R02473, EC 6.3.2.1). Catalysed by pantoate--beta-alanine ligase: 106301997.
* L-Aspartate => beta-Alanine. L-Aspartate <=> beta-Alanine + CO2 (R00489, EC 4.1.1.15). Catalysed by glutamate decarboxylase: 106295882, 106293289, 106300456, 106324956, 106329129, 106316688, 106325355, 106313481, 106333430.
* Malonyl-CoA => Acetyl-CoA. Malonyl-CoA <=> Acetyl-CoA + CO2 (R00233, EC 4.1.1.9). Catalysed by malonyl-CoA decarboxylase: 106329324.
* Spermine => Spermidine + 3-Aminopropanal. Spermine + Oxygen + H2O <=> Spermidine + 3-Aminopropanal + Hydrogen peroxide (R09076, EC 1.5.3.16, 1.5.3.17). Catalysed by spermine oxidase: 106317884, 106316405, 106302185; polyamine oxidase: 106336146; polyamine oxidase: 106296723, 106318716, 106336574, 106333466, 106336734.
* 3-Aminopropanal => beta-Alanine. 3-Aminopropanal + NAD+ + H2O <=> beta-Alanine + NADH + H+ (R00904, EC 1.2.1.3). Catalysed by aldehyde dehydrogenase (NAD+): 106315472, 106323744, 106312040, 106311632, 106312733, 106343115, 106343132, 106301303, 106331291; aldehyde dehydrogenase family 7 member A1: 106336455, 106297379.
* Spermidine => 1,3-Diaminopropane + 4-Aminobutyraldehyde. Spermidine + Oxygen + H2O <=> 1,3-Diaminopropane + 4-Aminobutyraldehyde + Hydrogen peroxide (R01914, EC 1.5.3.14). Catalysed by polyamine oxidase: 106336146.
* 4-Aminobutyraldehyde => 4-Aminobutanoate. 4-Aminobutyraldehyde + NAD+ + H2O <=> 4-Aminobutanoate + NADH + H+ (R02549, EC 1.2.1.3). Catalysed by aldehyde dehydrogenase (NAD+): 106315472, 106323744, 106312040, 106311632, 106312733, 106343115, 106343132, 106301303, 106331291; aldehyde dehydrogenase family 7 member A1: 106336455, 106297379.
* 1,3-Diaminopropane => 3-Aminopropanal. 1,3-Diaminopropane + Oxygen + H2O <=> 3-Aminopropanal + Ammonia + Hydrogen peroxide (R03139, EC 1.4.3.21). Catalysed by primary-amine oxidase: 106327224, 106302675, 106294176, 106336083, 106335374, 106326433, 106336768.
* Spermidine => 3-Aminopropanal. Spermidine + Oxygen + H2O <=> Putrescine + 3-Aminopropanal + Hydrogen peroxide (R09077, EC 1.5.3.17). Catalysed by polyamine oxidase: 106296723, 106318716, 106336574, 106333466, 106336734.

[Compounds on the reference map, across all species]
Acetyl-CoA; L-Aspartate; Malonyl-CoA; beta-Alanine; Propanoyl-CoA; Uracil; L-Histidine; 3-Oxopropanoate; Spermidine; 4-Aminobutanoate; Malonate; Carnosine; 5,6-Dihydrouracil; 4-Aminobutyraldehyde; Spermine; Propynoate; Pantothenate; Propenoyl-CoA; 1,3-Diaminopropane; 3-Hydroxypropanoate; N-Acetyl-beta-alanine; beta-Alanyl-N(pi)-methyl-L-histidine; beta-Alanyl-CoA; 3-Ureidopropionate; D-4'-Phosphopantothenate; Quinolinate; beta-Alanyl-L-arginine; beta-Alanyl-L-lysine; 3-Aminopropanal; 3-Hydroxypropionyl-CoA; beta-Nitropropanoate; 3-Aminopropiononitrile

Name of this pathway: beta-Alanine metabolism - Brassica oleracea (wild cabbage)
KEGG pathway boe00410
Class: Metabolism > Metabolism of other amino acids

[Modules complete in this genome]
* Pyrimidine degradation, uracil => beta-alanine, thymine => 3-aminoisobutanoate (M00046)

[Related pathways]
* Fatty acid biosynthesis; Pyrimidine metabolism; Alanine, aspartate and glutamate metabolism; Arginine and proline metabolism; Cyanoamino acid metabolism; Propanoate metabolism; Pantothenate and CoA biosynthesis
